# Protein homeostasis > ubiquitin-proteasome system > ubiquitin-fold protein conjugation > ubiquitin conjugation (ubiquitylation) > ubiquitin-ligase E3 activities > HECT-type E3 ligase activities

Organism: Tripterygium wilfordii
Source: MapMan bin assignment (PLAZA 5.0)

Protein homeostasis > ubiquitin-proteasome system > ubiquitin-fold protein conjugation > ubiquitin conjugation (ubiquitylation) > ubiquitin-ligase E3 activities > HECT-type E3 ligase activities > monomeric E3 ubiquitin ligase (HECT) (12):
TWI38G0020, TWI12G0371, TWI38G1048, TWI38G0135, TWI56G1479, TWI63G1257, TWI74G1020, TWI74G1448, TWI38G2292, TWI53G0206, TWI31G1474, TWI53G1735

Identifier: 19.2.2.1.4.1
Parent bin: Protein homeostasis > ubiquitin-proteasome system > ubiquitin-fold protein conjugation > ubiquitin conjugation (ubiquitylation) > ubiquitin-ligase E3 activities
Child terms with annotated genes: Protein homeostasis > ubiquitin-proteasome system > ubiquitin-fold protein conjugation > ubiquitin conjugation (ubiquitylation) > ubiquitin-ligase E3 activities > HECT-type E3 ligase activities > monomeric E3 ubiquitin ligase (HECT) (12)
